L-lysine biosynthesis via DAP pathway in Caballeronia zhejiangensis

Class: Amino-acid biosynthesis. Proteins placed by automatic annotation (unreviewed entries).

Sub-pathway: (S)-tetrahydrodipicolinate from L-aspartate
Step 1 of 4: aspartate kinase (EC 2.7.2.4). Genes: BG60_15110 (A0A656QE20)
  L-aspartate + ATP = 4-phospho-L-aspartate + ADP [RHEA:23776]
Step 2 of 4: aspartate-semialdehyde dehydrogenase (EC 1.2.1.11). Genes: asd (BG60_37275, A0A656QL81)
  L-aspartate 4-semialdehyde + phosphate + NADP(+) = 4-phospho-L-aspartate + NADPH + H(+) [RHEA:24284]
Step 3 of 4: 4-hydroxy-tetrahydrodipicolinate synthase (EC 4.3.3.7). Genes: dapA (BG60_14995, A0A656QE00)
  L-aspartate 4-semialdehyde + pyruvate = (2S,4S)-4-hydroxy-2,3,4,5-tetrahydrodipicolinate + H2O + H(+) [RHEA:34171]
Step 4 of 4: 4-hydroxy-tetrahydrodipicolinate reductase (EC 1.17.1.8). Genes: dapB (BG60_32385, A0A656QRA6)
  (S)-2,3,4,5-tetrahydrodipicolinate + NAD(+) + H2O = (2S,4S)-4-hydroxy-2,3,4,5-tetrahydrodipicolinate + NADH + H(+) [RHEA:35323]
  (S)-2,3,4,5-tetrahydrodipicolinate + NADP(+) + H2O = (2S,4S)-4-hydroxy-2,3,4,5-tetrahydrodipicolinate + NADPH + H(+) [RHEA:35331]

Sub-pathway: LL-2,6-diaminopimelate from (S)-tetrahydrodipicolinate (succinylase route)
Step 1 of 3: 2,3,4,5-tetrahydropyridine-2,6-dicarboxylate N-succinyltransferase (EC 2.3.1.117). Genes: dapD (BG60_04890, A0A656QNE8)
  (S)-2,3,4,5-tetrahydrodipicolinate + succinyl-CoA + H2O = (S)-2-succinylamino-6-oxoheptanedioate + CoA [RHEA:17325]
Step 3 of 3: succinyl-diaminopimelate desuccinylase (EC 3.5.1.18). Genes: dapE (BG60_04900, A0A656QHL5)
  N-succinyl-(2S,6S)-2,6-diaminopimelate + H2O = (2S,6S)-2,6-diaminopimelate + succinate [RHEA:22608]

Sub-pathway: DL-2,6-diaminopimelate from LL-2,6-diaminopimelate
Step 1 of 1: diaminopimelate epimerase (EC 5.1.1.7). Genes: dapF (BG60_07955, A0A656QLR9)
  (2S,6S)-2,6-diaminopimelate = meso-2,6-diaminopimelate [RHEA:15393]

Sub-pathway: L-lysine from DL-2,6-diaminopimelate
Step 1 of 1: diaminopimelate decarboxylase (EC 4.1.1.20). Genes: lysA (BG60_15880, A0A656QE98)
  meso-2,6-diaminopimelate + H(+) = L-lysine + CO2 [RHEA:15101]
